Organism: Daucus carota
Source: MapMan bin assignment (PLAZA 5.0)

Genes assigned to this bin (1):
- DCAR_032492

MapMan bin: Photosynthesis > calvin cycle > ribulose-1,5-bisphosphat carboxylase/oxygenase (RuBisCo) activity > RuBisCo heterodimer > large subunit
Identifier: 1.2.1.1.1
Parent bin: Photosynthesis > calvin cycle > ribulose-1,5-bisphosphat carboxylase/oxygenase (RuBisCo) activity > RuBisCo heterodimer
